Glutathione metabolism in Salmonella enterica subsp. arizonae serovar 62:z4,z23:-

Class: Sulfur metabolism. Proteins placed by automatic annotation (unreviewed entries).

Member: glutathione gamma-glutamate hydrolase (EC 3.4.19.13); gamma-glutamyltransferase (EC 2.3.2.2). Genes: SARI_04082 (A9MM94)
  an S-substituted glutathione + H2O = an S-substituted L-cysteinylglycine + L-glutamate [RHEA:59468]
  glutathione + H2O = L-cysteinylglycine + L-glutamate [RHEA:28807]
  an N-terminal (5-L-glutamyl)-[peptide] + an alpha-amino acid = 5-L-glutamyl amino acid + an N-terminal L-alpha-aminoacyl-[peptide] [RHEA:23904]
